Complex: Predicted complex FBXO46-TOM1
Organism: Homo sapiens
Complex Portal accession: CPX-11772

Components:
TOM1 (Target of Myb1 membrane trafficking protein, UniProt O60784)
FBXO46 (F-box only protein 46, UniProt Q6PJ61)

hu.MAP: huMAP3_05589.1
Evidence: machine learning method evidence used in automatic assertion (ECO:0008004)